Organism: Arenimonas oryziterrae DSM 21050 = YC6267. Proteins placed by automatic annotation (unreviewed entries).

Sub-pathway: D-glyceraldehyde 3-phosphate and glycerone phosphate from D-glucose
Step 2 of 4: glucose-6-phosphate isomerase (EC 5.3.1.9). Genes: pgi (N789_04575, A0A091AP56)
  alpha-D-glucose 6-phosphate = beta-D-fructose 6-phosphate [RHEA:11816]
Step 3 of 4: diphosphate--fructose-6-phosphate 1-phosphotransferase (EC 2.7.1.90). Genes: pfp (N789_13990, A0A091AQN8)
  beta-D-fructose 6-phosphate + diphosphate = beta-D-fructose 1,6-bisphosphate + phosphate + H(+) [RHEA:13613]
Step 4 of 4: fructose-bisphosphate aldolase (EC 4.1.2.13). Genes: N789_09875 (A0A091ATR4)
  beta-D-fructose 1,6-bisphosphate = D-glyceraldehyde 3-phosphate + dihydroxyacetone phosphate [RHEA:14729]

Sub-pathway: D-glyceraldehyde 3-phosphate from glycerone phosphate
Step 1 of 1: triose-phosphate isomerase (EC 5.3.1.1). Genes: tpiA (N789_01635, A0A091B1G1)
  D-glyceraldehyde 3-phosphate = dihydroxyacetone phosphate [RHEA:18585]

Sub-pathway: pyruvate from D-glyceraldehyde 3-phosphate
Step 2 of 5: phosphoglycerate kinase (EC 2.7.2.3). Genes: pgk (N789_09920, A0A091AWC0)
  (2R)-3-phosphoglycerate + ATP = (2R)-3-phospho-glyceroyl phosphate + ADP [RHEA:14801]
Step 3 of 5: phosphoglycerate mutase (2,3-diphosphoglycerate-dependent) (EC 5.4.2.11); phosphoglycerate mutase (2,3-diphosphoglycerate-independent) (EC 5.4.2.12). Genes: gpmI (N789_06320, A0A091BI50)
  (2R)-2-phosphoglycerate = (2R)-3-phosphoglycerate [RHEA:15901]
Step 4 of 5: phosphopyruvate hydratase (EC 4.2.1.11). Genes: eno (N789_02030, A0A091AZE0)
  (2R)-2-phosphoglycerate = phosphoenolpyruvate + H2O [RHEA:10164]
Step 5 of 5: pyruvate kinase (EC 2.7.1.40). Genes: N789_09900 (A0A091ATR8)
  pyruvate + ATP = phosphoenolpyruvate + ADP + H(+) [RHEA:18157]

Pathway: glycolysis (carbohydrate degradation) in Arenimonas oryziterrae DSM 21050 = YC6267.
